PpGpp biosynthesis in Tumebacillus avium

Class: Purine metabolism. Proteins placed by automatic annotation (unreviewed entries).

Sub-pathway: ppGpp from GTP
Step 1 of 2: GTP diphosphokinase (EC 2.7.6.5). Genes: CBW65_23780 (A0A1Y0IWI3)
  GTP + ATP = guanosine 3'-diphosphate 5'-triphosphate + AMP [RHEA:22088]

Not placed at a step:
Other members. Genes: CBW65_13200 (A0A1Y0IMT3), CBW65_11745 (A0A1Y0INJ0)
